RNA biosynthesis > RNA polymerase II-dependent transcription > transcription co-activation > TFIId complex > component TAF14
Hordeum vulgare, MapMan bin assignment (PLAZA 5.0)

Identifier: 15.3.4.2.9
Parent bin: RNA biosynthesis > RNA polymerase II-dependent transcription > transcription co-activation > TFIId complex

Genes assigned to this bin (1):
- Horvu_MOREX_7H01G078900
